Target: Pitpnm1
Organism: Mus musculus (translated from human by orthology)
Identifier: O35954
Protein name: Membrane-associated phosphatidylinositol transfer protein 1

Regulation collected from pathway and interaction resources:
- Cdk1 (Cyclin-dependent kinase 1) activates Pitpnm1 [HPRD, PhosphoPoint, PhosphoSite, RLIMS-P, SIGNOR, SPIKE, Wang, dbPTM, iPTMnet, phosphoELM; PMID 15125835, 16189514]
- Plk1 (Serine/threonine-protein kinase PLK1) acts on Pitpnm1 [HPRD, PhosphoPoint, SPIKE; PMID 15125835, 16189514]
- Mapk1 (Mitogen-activated protein kinase 1) activates Pitpnm1 [PhosphoNetworks, PhosphoSite, SIGNOR, iPTMnet, phosphoELM; PMID 15125835]
- Ptk2b (Protein-tyrosine kinase 2-beta) acts on Pitpnm1 [HPRD, Lit-BM-17, PhosphoPoint; PMID 10022914]
- Signalling regulators without a cited paper, each acts on Pitpnm1: Atm [SPIKE]
- Phosphorylation at Thr287 by Cdk1 [KEA, PhosphoSite, SIGNOR, dbPTM, phosphoELM; PMID 15125835]
- Phosphorylation at Ser382 by Cdk1 [KEA, PhosphoSite, RLIMS-P, SIGNOR, dbPTM, phosphoELM; PMID 15125835]
- Phosphorylation at Thr793 by Mapk1 [SIGNOR; PMID 15125835]
- Phosphorylation at Thr795 by Mapk1 [KEA, PhosphoNetworks, PhosphoSite, SIGNOR, phosphoELM; PMID 15125835]
- Phosphorylation at Thr1222 by Mapk1 [KEA, PhosphoNetworks, PhosphoSite, SIGNOR, phosphoELM; PMID 15125835]
- Binding partners, no direction known: Rhoa [HPRD, SPIKE; PMID 15125835, 16189514]; Vapb [ELM, HINT; PMID 15545272, 17804640, 23736259, 33961781, 35271311]